Glycine, serine and threonine metabolism in Micromonospora rosaria DSM 803
Subsystem of EMBL GEMs Micromonospora rosaria DSM 803, a genome-scale metabolic model of Micromonospora rosaria DSM 803. It holds 3 reactions and 2 genes.
The model file names no subsystems; reactions are grouped by the subsystem or pathway that their identifiers have in BiGG, VMH, KEGG or MetaCyc, so a group may be only a fragment of its pathway.

1. Betaine-aldehyde dehydrogenase (BETALDHx), EC 1.2.1.8
   Betaine aldehyde + H2O + NAD+ → Glycine betaine + 2 H+ + NADH  (cytosol)
   Genes: WP_067370401.1

2. Glycine-cleavage complex (GCCa), EC 1.4.4.2
   Glycine + H+ + Lipoylprotein → CO2 + S Aminomethyldihydrolipoylprotein  (cytosol)
   Genes: WP_067374056.1

3. Dihydrolipoamide dehydrogenase (LPD5)
   NAD+ + Dihydrolipoyl carrier protein LarG → H+ + NADH + Lipoyl carrier protein LarG  (cytosol)